Target: Ncor1
Organism: Mus musculus (translated from human by orthology)
Identifier: E0CYX5

Regulation collected from pathway and interaction resources:
- Ar (Androgen receptor) activates Ncor1 [BioGRID, HINT, HPRD, Lit-BM-17, NetPath, SPIKE, Wang; PMID 11971970, 20974212, 12089345, 14593076, 15256534, 15598662, 23518348, 16469706, 16914745, 20812024, 16713569]
- Sirt1 (NAD-dependent protein deacetylase sirtuin-1) activates Ncor1 [HINT, SIGNOR, SPIKE; PMID 15175761, 18829436, 22395773, 16713569]
- Spen activates Ncor1 [BioGRID, Cui2007, HINT, HPRD, SPIKE, Wang; PMID 12897056, 11331609, 16713569]
- Akt1 (RAC-alpha serine/threonine-protein kinase) inhibits Ncor1 [PhosphoSite, SIGNOR, iPTMnet, phosphoELM; PMID 23940660]
- Csnk2a1 (Casein kinase II subunit alpha) acts on Ncor1 [PhosphoSite, iPTMnet; PMID 22675025]
- Ppp1ca (Serine/threonine-protein phosphatase PP1-alpha catalytic subunit) acts on Ncor1 [DEPOD; PMID 12410313]
- Ppp1cb (Serine/threonine-protein phosphatase PP1-beta catalytic subunit) acts on Ncor1 [DEPOD; PMID 12410313]
- Ppp1cc (Serine/threonine-protein phosphatase PP1-gamma catalytic subunit) acts on Ncor1 [DEPOD; PMID 12410313]
- Prkaca (cAMP-dependent protein kinase catalytic subunit alpha) acts on Ncor1 [PhosphoSite, iPTMnet; PMID 23129261]
- Signalling regulators without a cited paper, each acts on Ncor1: Erbb2 [PhosphoPoint]; Prkca [PhosphoSite, iPTMnet]
- Ar (Androgen receptor) induces transcription of Ncor1 [ExTRI, HTRIdb, JASPAR, RegNetwork, TRED, DoRothEA confidence C; PMID 19351840, 20610535]
- Rela (Transcription factor p65) induces transcription of Ncor1 [ExTRI, TRRUST, DoRothEA confidence D; PMID 11884528, 17876798]
- Nfkb1 (Nuclear factor NF-kappa-B p105 subunit) induces transcription of Ncor1 [TRRUST, DoRothEA confidence D; PMID 17876798]
- Vdr (Vitamin D3 receptor) induces transcription of Ncor1 [TRRUST, DoRothEA confidence D; PMID 23098689]
- Binding partners, no direction known: A0A0R4J0N5 [HPRD, SPIKE; PMID 12149646, 16713569]; Atxn1 [HPRD, SPIKE; PMID 16713569]; Cbfa2t2 [HPRD, SPIKE; PMID 10675041, 16713569]; Chd1 [HPRD, Lit-BM-17, SPIKE; PMID 12890497, 16713569]; Deaf1 [ELM, LMPID; PMID 17560331, 23372760]; Dhx30 [HPRD, SPIKE; PMID 17255935]; Etv6 [BioGRID, Lit-BM-17; PMID 11439334, 11001911]; Gps2 [HINT, HPRD; PMID 11931768, 12628926, 33961781]; Hdac4 [HINT, Lit-BM-17, SPIKE, Wang; PMID 10640275, 10860984, 11804585, 17956988, 23752268, 16713569]; Hdac5 [HINT, HPRD, SPIKE, Wang; PMID 10640275, 10860984, 23752268, 16713569]; Hdac7 [HINT, SPIKE, Wang; PMID 11466315, 23752268, 12590135]; Hdac9 [HPRD, SPIKE, Wang; PMID 11466315, 12590135, 16713569]; Hesx1 [HPRD, SPIKE; PMID 11748154, 16713569]; Hey2 [Cui2007, HPRD, NetPath, SPIKE, Wang; PMID 11486045, 16713569]; Mecp2 [HPRD, SPIKE; PMID 11441023, 16713569]; Myb [HINT, Lit-BM-17, Wang; PMID 14761981, 20195357]; Ncor2 [Cui2007, Lit-BM-17, SPIKE, Wang; PMID 11013263, 16033423]; Nelfe [HPRD, SPIKE; PMID 14667819, 16713569]; Nr1d1 [DIP, HINT, HPRD, IntAct, LMPID, SPIKE; PMID 20581824, 36414641, 8948627, 9482666, 15604093, 16713569]; Nr1d2 [HINT, HPRD, SPIKE; PMID 33571111, 9611234, 8948627, 9482666, 16713569]; Nr1h2 [HINT, HPRD, Lit-BM-17; PMID 12663743, 26120082, 15604093]; Nr1h3 [HINT, HPRD, IntAct, Lit-BM-17; PMID 12663743, 26120082, 33961781, 15604093]; Nr2e3 [HPRD, SPIKE; PMID 17255935]; Nr3c1 [BioGRID, HINT, HPRD, LMPID, Lit-BM-17, SPIKE; PMID 12569182, 12011091, 15016838, 19913032, 15870285, 16713569]; Nr6a1 [HINT, HPRD, SPIKE; PMID 10940306, 17416745, 16713569]; Phb1 [HPRD, SPIKE; PMID 12466959, 16713569]; Ppard [HINT, HPRD, Lit-BM-17; PMID 11867749, 11903058, 15001550, 21775429]; Ptma [HPRD, SPIKE; PMID 12634383, 16713569]; Rara [DIP, HINT, HPRD, IntAct, LMPID, Lit-BM-17, SPIKE; PMID 20543827, 10336495, 10882117, 15336696, 16606617, 25303530, 7566114, 9121466, 9486655, 9531570, 15604093, 21988832, 19913032, 16469706, 18978041, 16713569]; Rarg [Lit-BM-17, SPIKE; PMID 10336495, 9531570]
- Binding partners, no direction known: Rbbp7 [SPIKE, Wang; PMID 17255935]; Runx1t1 [BioGRID, DIP, ELM, HINT, HPRD, IntAct, LMPID, Lit-BM-17, SPIKE; PMID 17572682, 18952841, 17560331, 23372760, 10882117, 11113190, 15109542, 9819405, 11533236, 15333839, 16227606, 12874834, 16713569]; Rxra [BioGRID, HINT; PMID 15116119, 11124027, 11903058]; Sap30 [HPRD, SPIKE, Wang; PMID 9702189, 16713569]; Sin3a [KEGG, SPIKE, Wang; PMID 16713569]; Ski [HINT, HPRD, IntAct, SPIKE, Wang; PMID 10049357, 11430826, 14525983, 17145710]; Skil [HINT, HPRD, Lit-BM-17, SPIKE; PMID 10049357, 15231748, 12764135, 16713569]; Snw1 [HINT, Lit-BM-17; PMID 14985122, 20467437]; Sp1 [HPRD, Lit-BM-17; PMID 15878880]; Tbl1x [HINT, HPRD, SPIKE; PMID 10809664, 10944117, 11931768, 12628926, 16713569]; Tbl1xr1 [HINT, HPRD; PMID 12628926, 21258344, 11931768]; Thra [BioGRID, HINT, HPRD, Lit-BM-17; PMID 15131262, 17242407, 7566114, 9804773, 9849963, 15604093, 11889044]; Thrb [BioGRID, HINT, HPRD, Lit-BM-17; PMID 14985366, 25572392, 11903058, 15336696, 17242407, 19211732, 7566114, 9121466, 12799135, 16464943]; Trim28 [SPIKE, Wang; PMID 11013263]; Vdr [HINT, Lit-BM-17; PMID 10877839, 11124027, 12460926, 19098224, 9878542]; Zbtb16 [HINT, HPRD, SPIKE; PMID 11865059, 16024608, 9531570, 16713569]; Zbtb33 [BioGRID, HINT, HPRD, SPIKE; PMID 36786995, 14527417, 16713569]; Zmynd11 [HPRD, SPIKE; PMID 10734313, 16713569]